One subsystem of Gut microbiome atlas model msp_0830, a genome-scale metabolic model of unclassified Rhodospirillaceae (metagenomic species pangenome msp_0830): 3 reactions.
The model file names no subsystems; reactions are grouped by the subsystem or pathway that their identifiers have in BiGG, VMH, KEGG or MetaCyc, so a group may be only a fragment of its pathway.

1. Carbonic acid hydro-lyase, EC 4.2.1.1
   H+ + H2CO3 ⇌ H2O + CO2  (cytosol)

2. Ammonia:(acceptor) oxidoreductase, EC 1.7.1.10, 1.7.99.1
   NADH + 2 H+ + Hydroxylamine → H2O + NAD + NH3  (cytosol)

3. ethylnitronate:oxygen 2-oxidoreductase (nitrite-forming), EC 1.13.12.16
   O2 + FMNH2 + Ethylnitronate → H2O + FMN + Acetaldehyde + Nitrite  (cytosol)

Subsystem: Nitrogen metabolism